A KEGG organism pathway
Organism: Prevotella histicola (Prokaryotes > Bacteria > Bacteroidota > Prevotella)
Genes are placed on KEGG's reference pathway by orthology. The organism may not use every step.
Only part of this genome's gene assignments is listed here.

Reactions
  2-Phosphoglycolate => Glycolate. 2-Phosphoglycolate + H2O <=> Glycolate + Orthophosphate (R01334, EC 3.1.3.18). Catalysed by phosphoglycolate phosphatase: J5A62_03730, J5A62_08495.
  Glycine => L-Serine. 5,10-Methylenetetrahydrofolate + Glycine + H2O <=> Tetrahydrofolate + L-Serine (R00945, EC 2.1.2.1). Catalysed by glycine hydroxymethyltransferase: J5A62_09190.
  Hydroxypyruvate => D-Glycerate. D-Glycerate + NAD+ <=> Hydroxypyruvate + NADH + H+ (R01388, EC 1.1.1.29). Catalysed by glycerate dehydrogenase: J5A62_08340.
  Glycine => Ammonia. Glycine + Tetrahydrofolate + NAD+ <=> 5,10-Methylenetetrahydrofolate + Ammonia + CO2 + NADH + H+ (R01221, EC 1.4.1.27). Catalysed by glycine cleavage system P protein (glycine dehydrogenase) subunit 1: gcvPA (J5A62_03760); glycine cleavage system P protein (glycine dehydrogenase) subunit 2: gcvPB (J5A62_03755); dihydrolipoyl dehydrogenase: lpdA (J5A62_03750); glycine cleavage system T protein (aminomethyltransferase): gcvT (J5A62_03770); glycine cleavage system H protein: gcvH (J5A62_03765).
  (S)-Malate <=> Oxaloacetate. (S)-Malate + NAD+ <=> Oxaloacetate + NADH + H+ (R00342, EC 1.1.1.37). Catalysed by malate dehydrogenase: J5A62_06815.
  Glycolate <=> Glyoxylate. Glycolate + NAD+ <=> Glyoxylate + NADH + H+ (R00717, EC 1.1.1.29). Catalysed by glycerate dehydrogenase: J5A62_08340.
  L-Glutamate => L-Glutamine. ATP + L-Glutamate + Ammonia <=> ADP + Orthophosphate + L-Glutamine (R00253, EC 6.3.1.2). Catalysed by glutamine synthetase: J5A62_02835, J5A62_07170.
  D-Glycerate => 2-Phospho-D-glycerate. D-Glycerate + ATP <=> 2-Phospho-D-glycerate + ADP (R08572, EC 2.7.1.165). Catalysed by glycerate 2-kinase: J5A62_03370.
  Acetate => Acetyl-CoA. ATP + Acetate + CoA <=> AMP + Diphosphate + Acetyl-CoA (R00235, EC 6.2.1.1). Catalysed by acetyl-CoA synthetase: J5A62_01190.

This pathway is Glyoxylate and dicarboxylate metabolism - Prevotella histicola.
KEGG pathway phis00630
Class: Metabolism > Carbohydrate metabolism

Modules complete in this genome
  Glycine cleavage system (M00621)
